A KEGG organism pathway
Organism: Streptomyces tuirus (Prokaryotes > Bacteria > Actinomycetota > Streptomyces)
Projected from a reference pathway through KEGG orthologs, so not all of it need apply to this organism.

[Reactions]
- L-Glutamate => L-Glutamyl 5-phosphate. ATP + L-Glutamate <=> ADP + L-Glutamyl 5-phosphate (R00239, EC 2.7.2.11). Catalysed by glutamate 5-kinase: proB (GCM10017668_22390).
- L-Glutamyl 5-phosphate => L-Glutamate 5-semialdehyde. L-Glutamate 5-semialdehyde + Orthophosphate + NADP+ <=> L-Glutamyl 5-phosphate + NADPH + H+ (R03313, EC 1.2.1.41). Catalysed by glutamate-5-semialdehyde dehydrogenase: proA (GCM10017668_22370).

This pathway is Carbapenem biosynthesis - Streptomyces tuirus.
KEGG pathway stui00332
Class: Metabolism > Biosynthesis of other secondary metabolites
